Organism: Acetobacter pasteurianus NBRC 3278. Proteins placed by automatic annotation (unreviewed entries).

Sub-pathway: L-tryptophan from chorismate
Step 1 of 5: anthranilate synthase (EC 4.1.3.27). Genes: trpE (NBRC3278_1161, A0A401X2P0)
  chorismate + L-glutamine = anthranilate + pyruvate + L-glutamate + H(+) [RHEA:21732]
Step 2 of 5: anthranilate phosphoribosyltransferase (EC 2.4.2.18). Genes: trpD (NBRC3278_1159, A0A401X2N9)
  N-(5-phospho-beta-D-ribosyl)anthranilate + diphosphate = 5-phospho-alpha-D-ribose 1-diphosphate + anthranilate [RHEA:11768]
Step 3 of 5: phosphoribosylanthranilate isomerase (EC 5.3.1.24). Genes: trpF (NBRC3278_2025, A0A401X4V4)
  N-(5-phospho-beta-D-ribosyl)anthranilate = 1-(2-carboxyphenylamino)-1-deoxy-D-ribulose 5-phosphate [RHEA:21540]
Step 4 of 5: indole-3-glycerol-phosphate synthase (EC 4.1.1.48). Genes: trpC (NBRC3278_1158, A0A401X2M2)
  1-(2-carboxyphenylamino)-1-deoxy-D-ribulose 5-phosphate + H(+) = (1S,2R)-1-C-(indol-3-yl)glycerol 3-phosphate + CO2 + H2O [RHEA:23476]
Step 5 of 5: tryptophan synthase (EC 4.2.1.20). Genes: trpA (NBRC3278_0288, A0A401X058), trpB (NBRC3278_0287, A0A401X0J3)
  (1S,2R)-1-C-(indol-3-yl)glycerol 3-phosphate + L-serine = D-glyceraldehyde 3-phosphate + L-tryptophan + H2O [RHEA:10532]

Pathway: L-tryptophan biosynthesis (amino-acid biosynthesis) in Acetobacter pasteurianus NBRC 3278.
